DNA replication in Spiroplasma eriocheiris

Class: Genetic information processing. Proteins placed by automatic annotation (unreviewed entries).

Member: ribonucleoside-diphosphate reductase (EC 1.17.4.1). Genes: nrdF (SERIO_v1c07860, A0A0H3XHT7), nrdE (SERIO_v1c07840, A0A0H3XKC1)
  a 2'-deoxyribonucleoside 5'-diphosphate + [thioredoxin]-disulfide + H2O = a ribonucleoside 5'-diphosphate + [thioredoxin]-dithiol [RHEA:23252]
